Pathway: Pinene, camphor and geraniol degradation - Fibrella sp. ES10-3-2-2
KEGG pathway fib00907
Organism: Fibrella sp. ES10-3-2-2 (Prokaryotes > Bacteria > Bacteroidota > Fibrella)
Genes are placed on KEGG's reference pathway by orthology. The organism may not use every step.
Class: Metabolism > Metabolism of terpenoids and polyketides

## Reactions
- 3-Hydroxy-3-(4-methylpent-3-en-1-yl)glutaryl-CoA => 7-Methyl-3-oxo-6-octenoyl-CoA. 3-Hydroxy-3-(4-methylpent-3-en-1-yl)glutaryl-CoA <=> 7-Methyl-3-oxo-6-octenoyl-CoA + Acetate (R08090, EC 4.1.3.4). Catalysed by hydroxymethylglutaryl-CoA lyase: A6C57_24560.
- 7-Methyl-3-oxo-6-octenoyl-CoA => 5-Methylhex-4-enoyl-CoA. 7-Methyl-3-oxo-6-octenoyl-CoA + CoA <=> 5-Methylhex-4-enoyl-CoA + Acetyl-CoA (R08091, EC 2.3.1.16). Catalysed by acetyl-CoA acyltransferase: A6C57_08980.
- (2E)-5-Methylhexa-2,4-dienoyl-CoA => 3-Hydroxy-5-methylhex-4-enoyl-CoA. (2E)-5-Methylhexa-2,4-dienoyl-CoA + H2O <=> 3-Hydroxy-5-methylhex-4-enoyl-CoA (R08093, EC 4.2.1.17). Catalysed by 3-hydroxyacyl-CoA dehydrogenase / enoyl-CoA hydratase / 3-hydroxybutyryl-CoA epimerase: A6C57_06340.
- 3-Hydroxy-5-methylhex-4-enoyl-CoA => 5-Methyl-3-oxo-4-hexenoyl-CoA. 3-Hydroxy-5-methylhex-4-enoyl-CoA + NAD+ <=> 5-Methyl-3-oxo-4-hexenoyl-CoA + NADH + H+ (R08094, EC 1.1.1.35). Catalysed by 3-hydroxyacyl-CoA dehydrogenase / enoyl-CoA hydratase / 3-hydroxybutyryl-CoA epimerase: A6C57_06340.
- 5-Methyl-3-oxo-4-hexenoyl-CoA => 3-Methylcrotonyl-CoA. 5-Methyl-3-oxo-4-hexenoyl-CoA + CoA <=> 3-Methylcrotonyl-CoA + Acetyl-CoA (R08095, EC 2.3.1.16). Catalysed by acetyl-CoA acyltransferase: A6C57_08980.
- cis-2-Methyl-5-isopropylhexa-2,5-dienoyl-CoA => 3-Hydroxy-2,6-dimethyl-5-methylene-heptanoyl-CoA. cis-2-Methyl-5-isopropylhexa-2,5-dienoyl-CoA + H2O <=> 3-Hydroxy-2,6-dimethyl-5-methylene-heptanoyl-CoA (R06411, EC 4.2.1.17). Catalysed by 3-hydroxyacyl-CoA dehydrogenase / enoyl-CoA hydratase / 3-hydroxybutyryl-CoA epimerase: A6C57_06340.
- trans-2-Methyl-5-isopropylhexa-2,5-dienoyl-CoA => 3-Hydroxy-2,6-dimethyl-5-methylene-heptanoyl-CoA. trans-2-Methyl-5-isopropylhexa-2,5-dienoyl-CoA + H2O <=> 3-Hydroxy-2,6-dimethyl-5-methylene-heptanoyl-CoA (R06412, EC 4.2.1.17). Catalysed by 3-hydroxyacyl-CoA dehydrogenase / enoyl-CoA hydratase / 3-hydroxybutyryl-CoA epimerase: A6C57_06340.
